A KEGG organism pathway
Organism: Methylacidimicrobium sp. AP8 (Prokaryotes > Bacteria > Verrucomicrobiota > Methylacidimicrobium)
Genes are placed on KEGG's reference pathway by orthology. The organism may not use every step.

Reactions
  1-Acyl-sn-glycerol 3-phosphate => Phosphatidate. Phosphatidate + CoA <=> 1-Acyl-sn-glycerol 3-phosphate + Acyl-CoA (R02241, EC 2.3.1.51). Catalysed by 1-acyl-sn-glycerol-3-phosphate acyltransferase: MTHMO_0997, plsC (MTHMO_0676).
  Glycerol => sn-Glycerol 3-phosphate. ATP + Glycerol <=> ADP + sn-Glycerol 3-phosphate (R00847, EC 2.7.1.30). Catalysed by glycerol kinase: glpK (MTHMO_1336).
  Acyl phosphate + sn-Glycerol 3-phosphate => 1-Acyl-sn-glycerol 3-phosphate. Acyl phosphate + sn-Glycerol 3-phosphate <=> 1-Acyl-sn-glycerol 3-phosphate + Orthophosphate (R12241, EC 2.3.1.275). Catalysed by acyl phosphate:glycerol-3-phosphate acyltransferase: plsY (MTHMO_0184).
  1,2-Diacyl-sn-glycerol => 3-D-Glucosyl-1,2-diacylglycerol. UDP-glucose + 1,2-Diacyl-sn-glycerol <=> UDP + 3-D-Glucosyl-1,2-diacylglycerol (R02689, EC 2.4.1.315). Catalysed by processive 1,2-diacylglycerol beta-glucosyltransferase: MTHMO_1082, MTHMO_0783.
  3-D-Glucosyl-1,2-diacylglycerol => Diglucosyldiacylglycerol. 3-D-Glucosyl-1,2-diacylglycerol + UDP-glucose <=> Diglucosyldiacylglycerol + UDP (R04377, EC 2.4.1.315). Catalysed by processive 1,2-diacylglycerol beta-glucosyltransferase: MTHMO_1082, MTHMO_0783.
  Acyl-[acyl-carrier protein] => Acyl phosphate. Acyl-[acyl-carrier protein] + Orthophosphate <=> Acyl phosphate + Acyl-carrier protein (R12240, EC 2.3.1.274). Catalysed by phosphate acyltransferase: plsX (MTHMO_1176).

Name of this pathway: Glycerolipid metabolism - Methylacidimicrobium sp. AP8
KEGG pathway meap00561
Class: Metabolism > Lipid metabolism
